Molybdopterin biosynthesis in Mycobacterium botniense

Class: Cofactor biosynthesis. Proteins placed by automatic annotation (unreviewed entries).

Member: molybdopterin molybdotransferase (EC 2.10.1.1). Genes: moeA2 (MBOT_08160, A0A7I9XTW6), moeA1 (MBOT_22260, A0A7I9XYG6)
  adenylyl-molybdopterin + molybdate = Mo-molybdopterin + AMP + H(+) [RHEA:35047]
Member: GTP 3',8-cyclase (EC 4.1.99.22). Genes: moaA2 (MBOT_21330, A0A7I9XYA1)
  GTP + AH2 + S-adenosyl-L-methionine = (8S)-3',8-cyclo-7,8-dihydroguanosine 5'-triphosphate + 5'-deoxyadenosine + L-methionine + A + H(+) [RHEA:49576]
Member: cyclic pyranopterin monophosphate synthase (EC 4.6.1.17). Genes: moaC2 (MBOT_21280, A0A7I9XYF4)
  (8S)-3',8-cyclo-7,8-dihydroguanosine 5'-triphosphate = cyclic pyranopterin phosphate + diphosphate [RHEA:49580]
